pyrimidine ribonucleotides interconversion

Organism: Zea mays Ki3
Source: MaizeGDB_E2P2_Ki3 E2P2 pathway table (computationally predicted pathway/genome database)

Reaction steps:
1. 2 H2O + UTP => 2 H+ + 2 phosphate + UMP (EC 3.6.1.5; RXN-12199)
   enzyme: apyrase, encoded by Zm00029ab015990, Zm00029ab023950, Zm00029ab042560, Zm00029ab114930, Zm00029ab116100, Zm00029ab162270, Zm00029ab174100, Zm00029ab188340, Zm00029ab202600, Zm00029ab230220, Zm00029ab294400, Zm00029ab304040, Zm00029ab338440, Zm00029ab346160, Zm00029ab408750, Zm00029ab422780
   follows step 5
2. UDP + H2O => phosphate + UMP + H+ (EC 3.6.1.6; RXN-12197)
   no enzyme is linked to this step in the database
   follows step 3
3. ATP + UMP => ADP + UDP (EC 2.7.4.22, 2.7.4.14; RXN-12002)
   enzyme: UMP kinase, encoded by Zm00029ab085830, Zm00029ab145210, Zm00029ab378150
   follows step 1
4. H2O + UTP => H+ + phosphate + UDP (EC 3.6.1.15; RXN-12196)
   enzyme: nucleoside-triphosphate phosphatase, encoded by Zm00029ab002850, Zm00029ab018760, Zm00029ab042560, Zm00029ab245670, Zm00029ab408750
   follows step 5
5. ATP + UDP => ADP + UTP (EC 2.7.4.6; UDPKIN-RXN)
   enzyme: nucleoside-diphosphate kinase, encoded by Zm00029ab024080, Zm00029ab083600, Zm00029ab189010, Zm00029ab311980, Zm00029ab337130, Zm00029ab360580, Zm00029ab428040
   follows step 3
6. ATP + UTP + L-glutamine + H2O => 2 H+ + ADP + phosphate + CTP + L-glutamate (EC 6.3.4.2; CTPSYN-RXN)
   enzyme: CTP synthase (glutamine hydrolyzing), encoded by Zm00029ab118590, Zm00029ab141920, Zm00029ab163720, Zm00029ab167920, Zm00029ab310540, Zm00029ab359240, Zm00029ab373690, Zm00029ab374900
7. H2O + CTP => H+ + phosphate + CDP (EC 3.6.1.15; RXN-12195)
   enzyme: nucleoside-triphosphate phosphatase, encoded by Zm00029ab002850, Zm00029ab018760, Zm00029ab042560, Zm00029ab245670, Zm00029ab408750
8. ADP + CTP => ATP + CDP (EC 2.7.4.6; CDPKIN-RXN)
   enzyme: nucleoside-diphosphate kinase, encoded by Zm00029ab024080, Zm00029ab083600, Zm00029ab189010, Zm00029ab311980, Zm00029ab337130, Zm00029ab360580, Zm00029ab428040
   follows step 6
9. CDP + H2O => phosphate + CMP + H+ (EC 3.6.1.6; RXN-12198)
   enzyme: nucleoside diphosphate phosphatase, encoded by Zm00029ab018760, Zm00029ab230220, Zm00029ab304040, Zm00029ab408750
   follows step 7, 11
10. 2 H2O + CTP => 2 H+ + 2 phosphate + CMP (EC 3.6.1.5; RXN-12200)
   enzyme: apyrase, encoded by Zm00029ab015990, Zm00029ab023950, Zm00029ab042560, Zm00029ab114930, Zm00029ab116100, Zm00029ab162270, Zm00029ab174100, Zm00029ab188340, Zm00029ab202600, Zm00029ab230220, Zm00029ab294400, Zm00029ab304040, Zm00029ab338440, Zm00029ab346160, Zm00029ab408750, Zm00029ab422780
   follows step 6
11. ATP + CMP <=> ADP + CDP (EC 2.7.4.14, 2.7.4.25; RXN-11832)
   enzyme: UMP/CMP kinase, encoded by Zm00029ab199780, Zm00029ab268250, Zm00029ab282130, Zm00029ab437890
   follows step 9

Genes (41): Zm00029ab015990, Zm00029ab023950, Zm00029ab042560, Zm00029ab114930, Zm00029ab116100, Zm00029ab162270, Zm00029ab174100, Zm00029ab188340, Zm00029ab202600, Zm00029ab230220, Zm00029ab294400, Zm00029ab304040, Zm00029ab338440, Zm00029ab346160, Zm00029ab408750, Zm00029ab422780, Zm00029ab085830, Zm00029ab145210, Zm00029ab378150, Zm00029ab002850, Zm00029ab018760, Zm00029ab245670, Zm00029ab024080, Zm00029ab083600, Zm00029ab189010, Zm00029ab311980, Zm00029ab337130, Zm00029ab360580, Zm00029ab428040, Zm00029ab118590, Zm00029ab141920, Zm00029ab163720, Zm00029ab167920, Zm00029ab310540, Zm00029ab359240, Zm00029ab373690, Zm00029ab374900, Zm00029ab199780, Zm00029ab268250, Zm00029ab282130, Zm00029ab437890

Identifier: PWY-5687
Synonyms: pyrimidine biosynthesis
Pathway class: Pyrimidine Nucleotide Biosynthesis
Linked pathways: UMP -> UMP biosynthesis I

Summary (from the reference record of this pathway):
General Background Pyrimidine and purine nucleotides represent fundamental compounds central to both primary metabolism and many aspects of secondary plant metabolism. Involved in many cellular processes, pyrimidines are considered of vital importance for growth, development and reproduction [PMID 16669783, 9576794]. The de novo biosynthesis of pyrimidine ribonucleotides gives rise to uridine-5'-phosphate (UMP) from which all other pyrimidines within the cell are derived. Further phosphotransfer and nucleotide modification reactions (illustrated in this pathway) convert the monophosphate to diphosphate and triphosphate nucleotides. UDP is of special importance as it serves as a glycosyl carrier in a plethora of reactions involved in many primary and secondary metabolism pathways. About This Pathway The pyrimidine nucleotide metabolism enclosing phosphotransfer and nucleotide modification routes appears to connect to a network of interacting metabolic pathways involved in growth and development which is not well understood [PMID 15561724]. The first enzyme of the pathway, uridylate kinase, catalyzes the phosphorylation of UMP to form UDP. The enzyme from plants catalyzes both the formation of UDP and CDP from their corresponding monophosphates, and was thus named UMP/CMP kinase [PMID 15604701]. The conserved glycine-rich sequence GGPG(S/A)GK, a hallmark for all eukaryotic monophosphokinases [PMID 17143579], has been found of significant importance for ATP binding and enzyme catalysis [PMID 1303803]. The next enzyme in the pathway, nucleoside diphosphate kinase (NDK), catalyzes a reaction in which the terminal phosphate of a nucleoside-triphosphate is transferred to a nucleoside-diphosphate - in this case, the transfer of a phosphate from ATP to UDP, forming UTP. The enzyme has a broad substrate specificity, and is involved in the biosynthesis of several nucleoside-triphosphates, including formation of CTP from CDP. In Arabidopsis thaliana the enzyme is encoded by a small gene family and has been demonstrated to mediate polar auxin transport in plants [PMID 15927941] and interact with other proteins conferring stress tolerance [PMID 12506203]. Interconversion between thymidine and cytidine nucleosides is made possible by the glutamine (or ammonia)-dependnet enzyme CTP synthetase.
